# Sulfur metabolism - Helicobacter ailurogastricus
KEGG pathway hail00920
Organism: Helicobacter ailurogastricus (Prokaryotes > Bacteria > Campylobacterota > Helicobacter)
Genes are placed on KEGG's reference pathway by orthology. The organism may not use every step.
Class: Metabolism > Energy metabolism

Sulfur is an essential element for life and the metabolism of organic sulfur compounds plays an important role in the global sulfur cycle. Sulfur occurs in various oxidation states ranging from +6 in sulfate to -2 in sulfide (H2S). Sulfate reduction can occur in both an energy consuming assimilatory pathway and an energy producing dissimilatory pathway. The assimilatory pathway, which is found in a wide range of organisms, produces reduced sulfur compounds for the biosynthesis of S-containing amino acids and does not lead to direct excretion of sulfide. In the dissimilatory pathway, which is restricted to obligatory anaerobic bacterial and archaeal lineages, sulfate (or sulfur) is the terminal electron acceptor of the respiratory chain producing large quantities of inorganic sulfide. Both pathways start from the activation of sulfate by reaction with ATP to form adenylyl sulfate (APS). In the assimilatory pathway APS is converted to 3'-phosphoadenylyl sulfate (PAPS) and then reduced to sulfite, and sulfite is further reduced to sulfide by the assimilatory sulfite reductase. In the dissimilatory pathway APS is directly reduced to sulfite, and sulfite is further reduced to sulfide by the dissimilatory sulfite reductase. The capacity for oxidation of sulfur is quite widespread among bacteria and archaea, comprising phototrophs and chemolithoautotrophs. The SOX (sulfur-oxidation) system is a well-known sulfur oxidation pathway and is found in both photosynthetic and non-photosynthetic sulfur-oxidizing bacteria. Green sulfur bacteria and purple sulfur bacteria carry out anoxygenic photosynthesis with reduced sulfur compounds such as sulfide and elemental sulfur, as well as thiosulfate (in some species with the SOX system), as the electron donor for photoautotrophic growth. In some chemolithoautotrophic sulfur oxidizers (such as Thiobacillus denitrificans), it has been suggested that dissimilatory sulfur reduction enzymes operate in the reverse direction, forming a sulfur oxidation pathway from sulfite to APS and then to sulfate.

## Cysteine biosynthesis, serine => cysteine (module M00021, complete in this genome)
(1) L-Serine => O-Acetyl-L-serine. L-Serine + Acetyl-CoA <=> O-Acetyl-L-serine + CoA (R00586, EC 2.3.1.30). Catalysed by serine O-acetyltransferase: cysE (ASB7_07710).
(2) O-Acetyl-L-serine + Hydrogen sulfide => L-Cysteine. O-Acetyl-L-serine + Hydrogen sulfide <=> L-Cysteine + Acetate (R00897, EC 2.5.1.47). Catalysed by cysteine synthase: cysM (ASB7_01740), cysK1 (ASB7_07720).

## Modules complete in this genome
* Cysteine biosynthesis, serine => cysteine (M00021)
